Glycosylphosphatidylinositol-anchor biosynthesis in Sinocyclocheilus anshuiensis

Class: Glycolipid biosynthesis. Proteins placed by automatic annotation (unreviewed entries).

Member: phosphatidylinositol N-acetylglucosaminyltransferase (EC 2.4.1.198). Genes: piga (A0A671PKQ0), LOC107663925 (A0A671SRH0)
  a 1,2-diacyl-sn-glycero-3-phospho-(1D-myo-inositol) + UDP-N-acetyl-alpha-D-glucosamine = a 6-(N-acetyl-alpha-D-glucosaminyl)-1-(1,2-diacyl-sn-glycero-3-phospho)-1D-myo-inositol + UDP + H(+) [RHEA:14789]
Other members. Genes: pigp (A0A671K4Q7), LOC107678638 (A0A671K5Y3), LOC107654316 (A0A671L4M3), aldocb (A0A671LIW6), LOC107676669 (A0A671LVP2), LOC107697628 (A0A671MSK8), LOC107681745 (A0A671MU31), ENSSANG00000019946.1 (A0A671N073), ENSSANG00000019339.1 (A0A671N0V3), LOC107698824 (A0A671NI53), LOC107704812 (A0A671P9T4), pigh (A0A671PFZ1), LOC107690841 (A0A671Q0Q7), LOC107669155 (A0A671Q7P3), LOC107688002 (A0A671QCC2), pigk (A0A671QJI2), pigw (A0A671QMB1), LOC107685822 (A0A671QXE4), LOC107687847 (A0A671QYJ7), pigl (A0A671RJJ8), LOC107663715 (A0A671RJQ6), pigx (A0A671RJS6), ENSSANG00000043310.1 (A0A671RVS5), LOC107700117 (A0A671SJP3), LOC107666169 (A0A671SW85), ENSSANG00000050725.1 (A0A671T392), LOC107666639 (A0A671T5Q5), pigo (A0A671TD62)
